guanosine nucleotides degradation III in Desmarestia herbacea
Subsystem of 16bestgem Desmarestia herbacea MALE, a genome-scale metabolic model of Desmarestia herbacea. It holds 3 reactions and 16 genes.

reaction | equation | compartment | EC | gene rule | PMID
GUANINE-DEAMINASE-RXN: Guanine aminohydrolase | H+ + H2O + guanine => ammonium + xanthine | cytosol | - | (D_herbacea_M_contig145_2684_1) or (D_herbacea_M_contig68_13973_1) or (D_herbacea_M_contig14_2352_1) | -
RXN0-901: xanthine:NAD+ oxidoreductase | xanthine + NAD+ + H2O <=> urate + NADH + H+ | cytosol | - | (D_herbacea_M_contig121_1568_1) or (D_herbacea_M_contig149_2794_1) | -
RXN-7609: Guanosine 5'-monophosphate phosphohydrolase | GMP + H2O => guanosine + phosphate | cytosol | - | (D_herbacea_M_contig18_4167_1) or (D_herbacea_M_contig13_1936_1) or (D_herbacea_M_contig59_13131_1) or (D_herbacea_M_contig52_12254_1) or (D_herbacea_M_contig522_12277_1) or (D_herbacea_M_contig180_4263_1) or (D_herbacea_M_contig153_3078_1) or (D_herbacea_M_contig84_15288_1) or (D_herbacea_M_contig223_5999_1) or (D_herbacea_M_contig22_5831_1 and D_herbacea_M_contig282_7694_1) | -